A KEGG organism pathway
Organism: Spirosoma montaniterrae (Prokaryotes > Bacteria > Bacteroidota > Spirosoma)
Genes are placed on KEGG's reference pathway by orthology. The organism may not use every step.

Reaction sequence 1 (genes listed for only part of it):
1. L-Glutamate => 4-Aminobutanoate. Reaction R00261. No gene is listed for this step.
2. 4-Aminobutanoate <=> Succinate semialdehyde. 4-Aminobutanoate + 2-Oxoglutarate <=> Succinate semialdehyde + L-Glutamate (R01648, EC 2.6.1.19). Catalysed by 4-aminobutyrate aminotransferase / (S)-3-amino-2-methylpropionate transaminase / 5-aminovalerate transaminase: AWR27_11410.
3. Succinate semialdehyde => Succinate. Succinate semialdehyde + NAD+ + H2O <=> Succinate + NADH + H+ (R00713, EC 1.2.1.16). Catalysed by succinate-semialdehyde dehydrogenase / glutarate-semialdehyde dehydrogenase: AWR27_11415. Alternatively: Succinate semialdehyde + NADP+ + H2O <=> Succinate + NADPH + H+ (R00714, EC 1.2.1.16, 1.2.1.79). Catalysed by succinate-semialdehyde dehydrogenase / glutarate-semialdehyde dehydrogenase: AWR27_11415.

Further reactions:
Acetyl-CoA <=> Acetoacetyl-CoA. 2 Acetyl-CoA <=> CoA + Acetoacetyl-CoA (R00238, EC 2.3.1.9). Catalysed by acetyl-CoA C-acetyltransferase: AWR27_04240, AWR27_18405.
(S)-3-Hydroxy-3-methylglutaryl-CoA => Acetoacetate + Acetyl-CoA. (S)-3-Hydroxy-3-methylglutaryl-CoA <=> Acetyl-CoA + Acetoacetate (R01360, EC 4.1.3.4). Catalysed by hydroxymethylglutaryl-CoA lyase: AWR27_02125.
Acetoacetate => Acetoacetyl-CoA. ATP + Acetoacetate + CoA <=> AMP + Diphosphate + Acetoacetyl-CoA (R01357, EC 6.2.1.16). Catalysed by acetoacetyl-CoA synthetase: AWR27_24495.
Succinate <=> Fumarate. Quinone + Succinate <=> Hydroquinone + Fumarate (R02164, EC 1.3.5.1). Catalysed by succinate dehydrogenase flavoprotein subunit: sdhA (AWR27_19305); succinate dehydrogenase iron-sulfur subunit: AWR27_19310; succinate dehydrogenase cytochrome b subunit: AWR27_19300.
Pyruvate => (S)-2-Acetolactate. (S)-2-Acetolactate + CO2 <=> 2 Pyruvate (R00226, EC 2.2.1.6). Catalysed by acetolactate synthase I/II/III large subunit: AWR27_17235; acetolactate synthase I/III small subunit: AWR27_17230.
(R)-Acetoin <=> (R,R)-Butane-2,3-diol. (R,R)-Butane-2,3-diol + NAD+ <=> (R)-Acetoin + NADH + H+ (R02946, EC 1.1.1.4). Catalysed by (R,R)-butanediol dehydrogenase / meso-butanediol dehydrogenase / diacetyl reductase: AWR27_16140.
Diacetyl => (R)-Acetoin. (R)-Acetoin + NAD+ <=> Diacetyl + NADH + H+ (R02855, EC 1.1.1.303). Catalysed by (R,R)-butanediol dehydrogenase / meso-butanediol dehydrogenase / diacetyl reductase: AWR27_16140.
Crotonoyl-CoA <=> (S)-3-Hydroxybutanoyl-CoA. (S)-3-Hydroxybutanoyl-CoA <=> Crotonoyl-CoA + H2O (R03026, EC 4.2.1.17). Catalysed by 3-hydroxyacyl-CoA dehydrogenase / enoyl-CoA hydratase / 3-hydroxybutyryl-CoA epimerase: AWR27_18415.
(S)-3-Hydroxybutanoyl-CoA <=> Acetoacetyl-CoA. (S)-3-Hydroxybutanoyl-CoA + NAD+ <=> Acetoacetyl-CoA + NADH + H+ (R01975, EC 1.1.1.35). Catalysed by 3-hydroxyacyl-CoA dehydrogenase / enoyl-CoA hydratase / 3-hydroxybutyryl-CoA epimerase: AWR27_18415; 3-hydroxyacyl-CoA dehydrogenase: AWR27_19225.
(S)-3-Hydroxybutanoyl-CoA <=> Acetoacetyl-CoA. (S)-3-Hydroxybutanoyl-CoA + NADP+ <=> Acetoacetyl-CoA + NADPH + H+ (R01976, EC 1.1.1.157). Catalysed by 3-hydroxybutyryl-CoA dehydrogenase: AWR27_04620.
(S)-3-Hydroxybutanoyl-CoA <=> (R)-3-Hydroxybutanoyl-CoA (R03276, EC 5.1.2.3). Catalysed by 3-hydroxyacyl-CoA dehydrogenase / enoyl-CoA hydratase / 3-hydroxybutyryl-CoA epimerase: AWR27_18415.
meso-2,3-Butanediol <=> (S)-Acetoin. meso-2,3-Butanediol + NAD+ <=> (S)-Acetoin + NADH + H+ (R10504, EC 1.1.1.-). Catalysed by (R,R)-butanediol dehydrogenase / meso-butanediol dehydrogenase / diacetyl reductase: AWR27_16140.

The pathway described above: Butanoate metabolism - Spirosoma montaniterrae
KEGG pathway smon00650
Class: Metabolism > Carbohydrate metabolism
